# Bacterial chemotaxis - Sideroxydans lithotrophicus
KEGG pathway slt02030
Organism: Sideroxydans lithotrophicus (Prokaryotes > Bacteria > Betaproteobacteria > Sideroxydans)
The steps and any description are KEGG's general ones. This genome's genes are matched to them by orthology.
Class: Cellular Processes > Cell motility

Chemotaxis is the process by which cells sense chemical gradients in their environment and then move towards more favorable conditions. In chemotaxis, events at the receptors control autophosphorylation of the CheA histidine kinase, and the phosphohistidine is the substrate for the response regulator CheY, which catalyzes the transfer of the phosphoryl group to a conserved aspartate. The resulting CheY-P can interact with the switch mechanism in the motor. This interaction causes a change in behavior, such as in direction or speed of rotation of flagella.

Interactions and regulation (reference wiring, genes placed by orthology):
Slit_0551 [cheA]/Slit_1588 [cheA] activates Slit_0549 [cheY]/Slit_1590 [cheY], Slit_0554 [cheB]/Slit_1583 [cheB] and Slit_0547 [cheV]/Slit_0548 [cheV] by phosphorylation.
Slit_0554 [cheB]/Slit_1583 [cheB] activates and inhibits Slit_0544 [mcp] group (Slit_0544 [mcp], Slit_0545 [mcp], Slit_1255 [mcp], Slit_1586 [mcp], Slit_1591 [mcp], Slit_2035 [mcp], Slit_2427 [mcp], Slit_2469 [mcp]) and Slit_0546 [aer] by demethylation.
Slit_0546 [aer] activates the complex of Slit_1587 [cheW] + Slit_0551 [cheA]/Slit_1588 [cheA].
Slit_0544 [mcp] group activates the complex of Slit_1587 [cheW] + Slit_0551 [cheA]/Slit_1588 [cheA].
Slit_0549 [cheY]/Slit_1590 [cheY] acts indirectly on the complex of Slit_0590 [fliN] + Slit_0591 [fliM] + Slit_0597 [fliG].
The complex of Slit_0590 [fliN] + Slit_0591 [fliM] + Slit_0597 [fliG] acts indirectly on the complex of Slit_0542 [motA]/Slit_0560 [motA] + Slit_0543 [motB]/Slit_0561 [motB].
Slit_1584 [cheD] activates Slit_0544 [mcp] group and Slit_0546 [aer].
Slit_0553 [cheR]/Slit_1585 [cheR] activates and inhibits Slit_0544 [mcp] group and Slit_0546 [aer] by methylation.
Slit_0550 [cheZ] inhibits Slit_0549 [cheY]/Slit_1590 [cheY] by dephosphorylation.
Slit_0590 [fliN] inhibits Slit_0549 [cheY]/Slit_1590 [cheY] by dephosphorylation.

Genes:
Slit_0544: methyl-accepting chemotaxis sensory transducer [K03406]
Slit_0545: methyl-accepting chemotaxis sensory transducer [K03406]
Slit_1255: methyl-accepting chemotaxis sensory transducer [K03406]
Slit_1586: methyl-accepting chemotaxis sensory transducer [K03406]
Slit_1591: methyl-accepting chemotaxis sensory transducer [K03406]
Slit_2035: methyl-accepting chemotaxis sensory transducer [K03406]
Slit_2427: methyl-accepting chemotaxis sensory transducer [K03406]
Slit_2469: methyl-accepting chemotaxis sensory transducer [K03406]
Slit_0546: methyl-accepting chemotaxis sensory transducer with Pas/Pac sensor [K03776]
Slit_0551: CheA signal transduction histidine kinase [K03407; EC 2.7.13.3]
Slit_1588: CheA signal transduction histidine kinase [K03407; EC 2.7.13.3]
Slit_1587: CheW protein [K03408]
Slit_0549: response regulator receiver protein [K03413]
Slit_1590: response regulator receiver protein [K03413]
Slit_0550: chemotaxis phosphatase, CheZ [K03414]
Slit_0554: CheB methylesterase [K03412; EC 3.1.1.61, 3.5.1.44]
Slit_1583: response regulator receiver modulated CheB methylesterase [K03412; EC 3.1.1.61, 3.5.1.44]
Slit_0547: response regulator receiver modulated CheW protein [K03415]
Slit_0548: response regulator receiver modulated CheW protein [K03415]
Slit_1584: CheD [K03411; EC 3.5.1.44]
Slit_0553: MCP methyltransferase, CheR-type [K00575; EC 2.1.1.80]
Slit_1585: MCP methyltransferase, CheR-type [K00575; EC 2.1.1.80]
Slit_0597: flagellar motor switch protein FliG [K02410]
Slit_0591: flagellar motor switch protein FliM [K02416]
Slit_0590: flagellar motor switch protein FliN [K02417]
Slit_0542: MotA/TolQ/ExbB proton channel [K02556]
Slit_0560: MotA/TolQ/ExbB proton channel [K02556]
Slit_0543: OmpA/MotB domain protein [K02557]
Slit_0561: OmpA/MotB domain protein [K02557]
